Organism: Algibacter marinivivus. Proteins placed by automatic annotation (unreviewed entries).

Sub-pathway: pyridoxal 5'-phosphate from pyridoxine 5'-phosphate
Step 1 of 1: pyridoxal 5'-phosphate synthase (EC 1.4.3.5). Genes: pdxH (DIS18_11650, A0A2U2X2B9)
  pyridoxine 5'-phosphate + O2 = pyridoxal 5'-phosphate + H2O2 [RHEA:15149]
  pyridoxamine 5'-phosphate + O2 + H2O = pyridoxal 5'-phosphate + H2O2 + NH4(+) [RHEA:15817]

Pathway: pyridoxal 5'-phosphate salvage (cofactor metabolism) in Algibacter marinivivus.
